Organism: Bifidobacterium mongoliense DSM 21395. Proteins placed by automatic annotation (unreviewed entries).

Other members. Genes: BMON_1761 (A0A087BVK0)

Pathway: sucrose metabolism (glycan biosynthesis) in Bifidobacterium mongoliense DSM 21395.
